# Lipid metabolism > lipid degradation > phospholipase activities > phospholipase A2 activities > phospholipase A2 (pPLA2-I)

Organism: Solanum lycopersicum
Source: MapMan bin assignment (PLAZA 5.0)

Genes assigned to this bin (1):
- LOC101257235 (phospholipase A I)

Identifier: 5.7.2.2.2
Parent bin: Lipid metabolism > lipid degradation > phospholipase activities > phospholipase A2 activities
